One subsystem of EMBL GEMs Marinobacter adhaerens HP15, a genome-scale metabolic model of Marinobacter adhaerens HP15: 4 reactions and 2 genes.
The model file names no subsystems; reactions are grouped by the subsystem or pathway that their identifiers have in BiGG, VMH, KEGG or MetaCyc, so a group may be only a fragment of its pathway.

- CTP + H+ + H2O => Ammonium + UTP in the cytosol. DCTP deaminase (EC 3.5.4.13), encoded by dcd.
- H2O + UTP => H+ + Phosphate + UDP in the cytosol. Nucleoside-triphosphatase (UTP) (EC 3.6.1.5), encoded by KQ249_RS14025.
- Cytidine + ITP => CMP + H+ + IDP in the cytosol. ITP:cytidine 5'-phosphotransferase (EC 2.7.1.48), no gene assigned.
- ITP + Uridine => H+ + IDP + UMP in the cytosol. Uridine kinase (ITP:Uridine) (EC 2.7.1.48), no gene assigned.

Genes: dcd, KQ249_RS14025

Subsystem: Pyrimidine metabolism